A KEGG organism pathway
Organism: Alcaligenes aquatilis (Prokaryotes > Bacteria > Betaproteobacteria > Alcaligenes)
Projected from a reference pathway through KEGG orthologs, so not all of it need apply to this organism.
Only part of this genome's gene assignments is listed here.

Reaction sequence 1
1. 5-Phospho-alpha-D-ribose 1-diphosphate <=> 1-(5-Phospho-D-ribosyl)-ATP. 1-(5-Phospho-D-ribosyl)-ATP + Diphosphate <=> ATP + 5-Phospho-alpha-D-ribose 1-diphosphate (R01071, EC 2.4.2.17). Catalysed by ATP phosphoribosyltransferase: D3M96_18390.
2. 1-(5-Phospho-D-ribosyl)-ATP => Phosphoribosyl-AMP. 1-(5-Phospho-D-ribosyl)-ATP + H2O <=> Phosphoribosyl-AMP + Diphosphate (R04035, EC 3.6.1.31). Catalysed by phosphoribosyl-ATP pyrophosphohydrolase: D3M96_18425.
3. Phosphoribosyl-AMP => 5-(5-Phospho-D-ribosylaminoformimino)-1-(5-phosphoribosyl)-imidazole-4-carboxamide. Phosphoribosyl-AMP + H2O <=> 5-(5-Phospho-D-ribosylaminoformimino)-1-(5-phosphoribosyl)-imidazole-4-carboxamide (R04037, EC 3.5.4.19). Catalysed by phosphoribosyl-AMP cyclohydrolase: D3M96_09230, D3M96_18420.
4. 5-(5-Phospho-D-ribosylaminoformimino)-1-(5-phosphoribosyl)-imidazole-4-carboxamide <=> N-(5'-Phospho-D-1'-ribulosylformimino)-5-amino-1-(5''-phospho-D-ribosyl)-4-imidazolecarboxamide (R04640, EC 5.3.1.16). Catalysed by phosphoribosylformimino-5-aminoimidazole carboxamide ribotide isomerase: hisA (D3M96_18410).
5. N-(5'-Phospho-D-1'-ribulosylformimino)-5-amino-1-(5''-phospho-D-ribosyl)-4-imidazolecarboxamide => D-erythro-1-(Imidazol-4-yl)glycerol 3-phosphate. N-(5'-Phospho-D-1'-ribulosylformimino)-5-amino-1-(5''-phospho-D-ribosyl)-4-imidazolecarboxamide + L-Glutamine <=> D-erythro-1-(Imidazol-4-yl)glycerol 3-phosphate + 1-(5'-Phosphoribosyl)-5-amino-4-imidazolecarboxamide + L-Glutamate (R04558, EC 4.3.2.10). Catalysed by imidazole glycerol-phosphate synthase subunit HisF: hisF (D3M96_18415); imidazole glycerol-phosphate synthase subunit HisH: hisH (D3M96_18405).
6. D-erythro-1-(Imidazol-4-yl)glycerol 3-phosphate => 3-(Imidazol-4-yl)-2-oxopropyl phosphate. D-erythro-1-(Imidazol-4-yl)glycerol 3-phosphate <=> 3-(Imidazol-4-yl)-2-oxopropyl phosphate + H2O (R03457, EC 4.2.1.19). Catalysed by imidazoleglycerol-phosphate dehydratase: hisB (D3M96_18400).
7. 3-(Imidazol-4-yl)-2-oxopropyl phosphate <=> L-Histidinol phosphate. L-Histidinol phosphate + 2-Oxoglutarate <=> 3-(Imidazol-4-yl)-2-oxopropyl phosphate + L-Glutamate (R03243, EC 2.6.1.9). Catalysed by histidinol-phosphate aminotransferase: D3M96_12395.
8. L-Histidinol phosphate => L-Histidinol. L-Histidinol phosphate + H2O <=> L-Histidinol + Orthophosphate (R03013, EC 3.1.3.15). Catalysed by histidinol-phosphatase (PHP family): D3M96_03345; histidinol-phosphatase: D3M96_04940.
9. L-Histidinol => L-Histidinal. L-Histidinol + NAD+ <=> L-Histidinal + NADH + H+ (R03012, EC 1.1.1.23). Catalysed by histidinol dehydrogenase: hisD (D3M96_18395).
10. L-Histidinal => L-Histidine. L-Histidinal + H2O + NAD+ <=> L-Histidine + NADH + H+ (R01163, EC 1.1.1.23). Catalysed by histidinol dehydrogenase: hisD.

Reaction sequence 2
1. L-Histidine => Urocanate. L-Histidine <=> Urocanate + Ammonia (R01168, EC 4.3.1.3). Catalysed by histidine ammonia-lyase: hutH (D3M96_18960).
2. Urocanate => 4-Imidazolone-5-propanoate. 4-Imidazolone-5-propanoate <=> Urocanate + H2O (R02914, EC 4.2.1.49). Catalysed by urocanate hydratase: D3M96_18965.
3. 4-Imidazolone-5-propanoate => N-Formimino-L-glutamate. 4-Imidazolone-5-propanoate + H2O <=> N-Formimino-L-glutamate (R02288, EC 3.5.2.7). Catalysed by imidazolonepropionase: D3M96_18940.
4. N-Formimino-L-glutamate => N-Formyl-L-glutamate. N-Formimino-L-glutamate + H2O <=> N-Formyl-L-glutamate + Ammonia (R02286, EC 3.5.3.13). Catalysed by formimidoylglutamate deiminase: D3M96_18945.
5. N-Formyl-L-glutamate => L-Glutamate. N-Formyl-L-glutamate + H2O <=> Formate + L-Glutamate (R00525, EC 3.5.1.68). Catalysed by N-formylglutamate deformylase: hutG (D3M96_18625).

Further reactions
L-Glutamate + L-Cysteine => gamma-L-Glutamyl-L-cysteine. ATP + L-Glutamate + L-Cysteine <=> ADP + Orthophosphate + gamma-L-Glutamyl-L-cysteine (R00894, EC 6.3.2.2). Catalysed by glutamate---cysteine ligase: D3M96_01675.
Imidazole-4-acetaldehyde => Imidazole-4-acetate. Imidazole-4-acetaldehyde + NAD+ + H2O <=> Imidazole-4-acetate + NADH + H+ (R04065, EC 1.2.1.3). Catalysed by aldehyde dehydrogenase (NAD+): D3M96_04455.

Name of this pathway: Histidine metabolism - Alcaligenes aquatilis
KEGG pathway aaqu00340
Class: Metabolism > Amino acid metabolism

Modules complete in this genome
Histidine biosynthesis, PRPP => histidine (M00026)
Histidine degradation, histidine => N-formiminoglutamate => glutamate (M00045)
